Carbon fixation in photosynthetic organisms - Paenibacillus hebaui QZ-Y1
KEGG pathway pheb00710
Organism: Paenibacillus hebaui QZ-Y1
Derived from the reference map by orthology, which does not show that the pathway is active here.
Only part of this genome's gene assignments is listed here.
Class: Metabolism > Energy metabolism

## Reactions
- 3-Phospho-D-glyceroyl phosphate => D-Glyceraldehyde 3-phosphate. D-Glyceraldehyde 3-phosphate + Orthophosphate + NAD+ <=> 3-Phospho-D-glyceroyl phosphate + NADH + H+ (R01061, EC 1.2.1.12). Catalysed by glyceraldehyde 3-phosphate dehydrogenase (phosphorylating): gap (ACR32F_00935).
- D-Glyceraldehyde 3-phosphate <=> Glycerone phosphate (R01015, EC 5.3.1.1). Catalysed by triosephosphate isomerase (TIM): tpiA (ACR32F_00945).
